Organism: Paenisporosarcina cavernae. Proteins placed by automatic annotation (unreviewed entries).

Sub-pathway: glycine from L-serine
Step 1 of 1: glycine hydroxymethyltransferase (EC 2.1.2.1). Genes: glyA (D3873_02660, A0A385YQQ1)
  (6R)-5,10-methylene-5,6,7,8-tetrahydrofolate + glycine + H2O = (6S)-5,6,7,8-tetrahydrofolate + L-serine [RHEA:15481]

Pathway: glycine biosynthesis (amino-acid biosynthesis) in Paenisporosarcina cavernae.
